Organism: Rattus norvegicus (translated from human by orthology)

Regulation collected from pathway and interaction resources:
- Binding partners, no direction known: A0A0G2K4N8 [HuRI, IntAct; PMID 25416956, 29892012, 32296183]; A0A8I6GKZ2 [HINT, HuRI, IntAct; PMID 33961781, 32296183]; Arl6ip1 [HuRI, IntAct; PMID 25416956, 29892012, 32296183]; Atp6v0c [HINT, HuRI, IntAct; PMID 33961781, 32296183]; Cmtm5 [HINT, HuRI; PMID 33961781]; Ifitm1 [HINT, HuRI, IntAct; PMID 33961781, 32296183]; Map1lc3a [HINT, HuRI, IntAct; PMID 26040720, 25416956, 29892012, 32296183]; Reep6 [HINT, HuRI; PMID 33961781]; Stap1 [HuRI, IntAct; PMID 25416956, 32296183]; ifitm3 [HINT, HuRI, IntAct; PMID 33961781, 32296183]

Target: Retreg3
Identifier: B2GV94